Reactions with no subsystem in Anaerostipes hadrus ERR1022422
Subsystem of AGORA2 Anaerostipes hadrus ERR1022422, a genome-scale metabolic model of Anaerostipes hadrus ERR1022422, version 2.01. It holds 6 reactions and 12 genes.

- ADP [cytosol] + 4 H+ [extracellular space] + phosphate [cytosol] → ATP [cytosol] + H2O [cytosol] + 3 H+ [cytosol]. ATP synthase (four protons for one ATP) (EC 3.6.3.14), encoded by unknown gene and (ERR1022422.contigs.RAST.CDS.2732 or ERR1022422.contigs.RAST.CDS.2778) and (ERR1022422.contigs.RAST.CDS.2730 or ERR1022422.contigs.RAST.CDS.2776) and (ERR1022422.contigs.RAST.CDS.2775 or ERR1022422.contigs.RAST.CDS.2729) and unknown gene and (ERR1022422.contigs.RAST.CDS.2779 or ERR1022422.contigs.RAST.CDS.2733) and unknown gene and (ERR1022422.contigs.RAST.CDS.2731 or ERR1022422.contigs.RAST.CDS.2777) and unknown gene. MetaNetX MNXR81785.
- 2 H+ [cytosol] + 0.5 O2 [cytosol] + Ubiquinol-8 [cytosol] → H2O [cytosol] + 2 H+ [extracellular space] + Ubiquinone-8 [cytosol]. cytochrome oxidase bd (ubiquinol-8: 2 protons) (EC 1.10.3.14), encoded by ERR1022422.contigs.RAST.CDS.2653 and unknown genes. MetaNetX MNXR55178.
- 2 H+ [cytosol] + Nitrate [cytosol] + Ubiquinol-8 [cytosol] → H2O [cytosol] + 2 H+ [extracellular space] + Nitrite [cytosol] + Ubiquinone-8 [cytosol]. Nitrate reductase (Ubiquinol-8) (EC 1.7.99.4), encoded by ERR1022422.contigs.RAST.CDS.1936. MetaNetX MNXR55771.
- 5 H+ + 3 NADH + Nitrite → 2 H2O + 3 NAD+ + Ammonium in the cytosol. nitrite Reductase (NADH) (EC 1.7.1.15), encoded by unknown genes and ERR1022422.contigs.RAST.CDS.1936. MetaNetX MNXR83471.
- 2 H+ [cytosol] + Menaquinol 8 [cytosol] + Nitrate [cytosol] → H2O [cytosol] + 2 H+ [extracellular space] + Menaquinone 8 [cytosol] + Nitrite [cytosol]. Nitrate reductase (Menaquinol-8) (EC 1.7.99.4), encoded by ERR1022422.contigs.RAST.CDS.1936. MetaNetX MNXR69545.
- 0.0030965 10-Formyltetrahydrofolate + 0.0030965 2-Demethylmenaquinone 8 + 0.0030965 5-Methyltetrahydrofolate + 0.0030965 acyl carrier protein + 0.025011 Peptidoglycan polymer (n subunits) + 0.0030965 Adenosylcobalamin + 0.42793 L-alanine + 0.0030965 S-Adenosyl-L-methionine + 0.2467 L-arginine + 0.20083 L-asparagine + 0.20083 L-aspartate + 40.1102 ATP + 0.0030965 calcium(2+) + 0.0030965 Chloride + 0.010648 cardiolipin (tetraoctadecanoyl, n-C18:0) + 0.010648 cardiolipin (14-methyl-hexadecanoyl, anteiso-C17) + 0.010648 cardiolipin (15-methyl-hexadecanoyl, iso-C17) + 0.0030965 CoA + 0.0030965 Co2+ + 0.084104 CTP + 0.0030965 Cu2+ + 0.076147 L-cysteine + 0.020252 dATP + 0.011794 dCTP + 0.011794 dGTP + DNA replication + 0.020252 dTTP + 0.0030965 FAD + 0.0030965 Fe2+ + 0.0030965 Fe3+ + 0.21909 L-glutamine + 0.21909 L-glutamate + 0.50987 Glycine + 0.001806 glycerol teichoic acid (n=45), linked, unsubstituted + 0.001806 glycerol teichoic acid (n=45), linked, D-ala substituted + 0.001806 glycerol teichoic acid (n=45), linked, glucose substituted + 0.0030965 Reduced glutathione + 0.13541 GTP + 35.5403 H2O + 0.079264 L-histidine + 0.2418 L-isoleucine + 0.0030965 potassium + 0.37539 L-leucine + 0.28544 L-lysine + 0.1278 L-methionine + 0.0030965 magnesium + 0.0030965 Mn2+ + 0.0030965 Menaquinone 8 + 0.0030965 NAD+ + 0.0030965 NADP+ + 0.010648 phosphatidylethanolamine (dioctadecanoyl, n-C18:0) + 0.010648 Phosphatidylethanolamine (14-methyl-hexadecanoyl, anteiso-C17) + 0.010648 Phosphatidylethanolamine (15-methyl-hexadecanoyl, iso-C17) + 0.010648 Phosphatidylglycerol (dioctadecanoyl, n-C18:0) + 0.010648 Phosphatidylglycerol (14-methyl-hexadecanoyl, anteiso-C17) + 0.010648 Phosphatidylglycerol (15-methyl-hexadecanoyl, iso-C17) + 0.15452 L-phenylalanine + 0.0030965 Protoheme + 0.18435 L-proline + Protein biosynthesis + 0.0030965 Putrescine + 0.0030965 Pyridoxal 5-phosphate + 0.0030965 Ubiquinone-8 + 0.0030965 Riboflavin + RNA transcription + 0.17946 L-serine + 0.0030965 Siroheme + 0.0030965 sulfate + 0.0030965 Spermidine + 0.001885 minor teichoic acid (acetylgalactosamine glucose phosphate, n=30) + 0.0030965 5,6,7,8-Tetrahydrofolate + 0.0030965 Thiamine diphosphate + 0.21107 L-threonine + 0.047202 L-tryptophan + 0.12068 L-tyrosine + 0.025011 Undecaprenyl diphosphate + 0.090832 UTP + 0.35223 L-valine + 0.0030965 Zinc → 0.025011 Peptidoglycan polymer (n-1 subunits) + 40 ADP + 0.0030965 apoprotein + Produced biomass + 0.0030965 Cobinamide + 0.0030965 5,6-Dimethylbenzimidazole + 40 H+ + 39.9969 phosphate + 0.48461 Diphosphate in the cytosol. bio1, no gene assigned.